Regulon: Vang0162s00360 targets
Species: Vigna angularis
Database: PlantRegMap
Method: promoter scan with the factor's binding motif, no further support

Genes with the motif in their promoter (607):
Vang0002ss00030, Vang0002ss00270, Vang0002ss00300, Vang0002ss01180, Vang0002ss01850, Vang0002ss02320, Vang0005s01610, Vang0005s01760, Vang0010ss00400, Vang0010ss00560, Vang0010ss01260, Vang0010ss01270, Vang0010ss01600, Vang0010ss01800, Vang0010ss03030, Vang0011ss00040, Vang0013ss00490, Vang0013ss01150, Vang0016ss00030, Vang0016ss00190, Vang0016ss00230, Vang0016ss00280, Vang0017s00430, Vang0017s00710, Vang0017s00870,
Vang0021ss00980, Vang0021ss01750, Vang0021ss01820, Vang0021ss02430, Vang0021ss02820, Vang0022ss00170, Vang0022ss01600, Vang0022ss01810, Vang0022ss02270, Vang0022ss02460, Vang0022ss03920, Vang0022ss04000, Vang0022ss04450, Vang0022ss04620, Vang0022ss04760, Vang0022ss04860, Vang0026ss00070, Vang0027ss00330, Vang0027ss00500, Vang0027ss00530, Vang0029ss00050, Vang0030ss00170, Vang0030ss00230, Vang0032ss00980, Vang0032ss01680,
Vang0032ss02160, Vang0033ss00170, Vang0033ss00210, Vang0033ss00500, Vang0033ss00870, Vang0038s00220, Vang0038s00360, Vang0038s00570, Vang0038s00640, Vang0039ss00670, Vang0039ss00720, Vang0039ss01300, Vang0039ss01350, Vang0039ss01620, Vang0041ss00150, Vang0041ss00330, Vang0041ss00730, Vang0045ss00850, Vang0045ss01360, Vang0045ss01540, Vang0045ss01620, Vang0045ss01800, Vang0051s00370, Vang0052ss00290, Vang0053ss00030,
Vang0053ss00260, Vang0057ss01340, Vang0058ss00550, Vang0058ss00710, Vang0062ss00010, Vang0062ss00210, Vang0063ss00210, Vang0063ss00550, Vang0063ss00630, Vang0063ss00910, Vang0064ss00130, Vang0064ss00240, Vang0064ss00710, Vang0065ss00130, Vang0069ss00410, Vang0069ss01940, Vang0070s00120, Vang0070s00380, Vang0071ss00980, Vang0076s00240, Vang0082s00080, Vang0084s00010, Vang0084s00090, Vang0087s00070, Vang0087s00150,
Vang0087s00190, Vang0103s00350, Vang0109s00470, Vang0109s00620, Vang0110s00110, Vang0112s00200, Vang0112s00430, Vang0121s00330, Vang0134s00010, Vang0134s00270, Vang0134s00680, Vang0137s00010, Vang0137s00320, Vang0143s00030, Vang0143s00260, Vang0143s00290, Vang0148s00320, Vang0155s00060, Vang0156s00240, Vang0159s00040, Vang0159s00450, Vang0159s00570, Vang0164s00020, Vang0171s00140, Vang0173s00120,
Vang0175s00080, Vang0176s00020, Vang0176s00250, Vang0179s00100, Vang0182s00300, Vang0182s00370, Vang0189s00100, Vang0189s00270, Vang0190s00290, Vang0196s00070, Vang01g00160, Vang01g00430, Vang01g01550, Vang01g01760, Vang01g02160, Vang01g03090, Vang01g04470, Vang01g04490, Vang01g04640, Vang01g04740, Vang01g05070, Vang01g05080, Vang01g05160, Vang01g05280, Vang01g05560,
Vang01g05840, Vang01g06030, Vang01g06480, Vang01g06770, Vang01g07200, Vang01g09410, Vang01g10370, Vang01g10500, Vang01g10730, Vang01g11760, Vang01g11930, Vang01g12030, Vang01g12060, Vang01g12270, Vang01g12330, Vang01g12340, Vang01g12530, Vang01g13730, Vang01g14980, Vang01g15110, Vang01g15140, Vang01g15770, Vang01g16100, Vang01g16790, Vang01g17090,
Vang01g17630, Vang01g17960, Vang01g18310, Vang01g18680, Vang01g19020, Vang01g19030, Vang0200s00270, Vang0203s00300, Vang0204s00070, Vang0206s00230, Vang0221s00080, Vang0236s00230, Vang0248s00210, Vang0255s00040, Vang0256s00180, Vang0268s00200, Vang0268s00360, Vang0273s00020, Vang0273s00200, Vang0273s00270, Vang0278s00130, Vang0286s00050, Vang0293s00120, Vang0295s00040, Vang0295s00140,
Vang02g00110, Vang02g00280, Vang02g00590, Vang02g00670, Vang02g01340, Vang02g02280, Vang02g02330, Vang02g02590, Vang02g02880, Vang02g04050, Vang02g04240, Vang02g04270, Vang02g04480, Vang02g04540, Vang02g04610, Vang02g04910, Vang02g06290, Vang02g08350, Vang02g08550, Vang02g08660, Vang02g08840, Vang02g09750, Vang02g10100, Vang02g10190, Vang02g10250,
Vang02g10410, Vang02g10550, Vang02g10570, Vang02g11100, Vang02g11760, Vang02g12200, Vang02g12630, Vang02g12690, Vang02g14210, Vang02g14420, Vang02g14510, Vang02g14530, Vang02g14740, Vang02g15470, Vang02g15640, Vang0300s00050, Vang0313s00020, Vang0322s00090, Vang0323s00020, Vang0330s00020, Vang0330s00040, Vang0332s00060, Vang0335s00020, Vang0337s00090, Vang0345s00060,
Vang0349s00160, Vang0364s00110, Vang0370s00110, Vang0376s00190, Vang0378s00070, Vang0387s00120, Vang0387s00300, Vang0395s00080, Vang03g00690, Vang03g00730, Vang03g01110, Vang03g01490, Vang03g01940, Vang03g02050, Vang03g02350, Vang03g02680, Vang03g03490, Vang03g04050, Vang03g04090, Vang03g04350, Vang03g04470, Vang03g04930, Vang03g05570, Vang03g05850, Vang03g06010,
Vang03g06130, Vang03g06610, Vang03g07080, Vang03g07320, Vang03g07350, Vang03g07450, Vang03g07740, Vang03g07890, Vang03g07960, Vang03g08120, Vang03g09590, Vang03g10090, Vang03g10170, Vang03g10850, Vang03g10940, Vang03g11370, Vang03g11480, Vang03g11620, Vang03g12630, Vang03g12680, Vang03g13770, Vang03g14220, Vang03g14690, Vang03g15030, Vang03g15100,
Vang03g15380, Vang03g15390, Vang03g15400, Vang03g15410, Vang03g15480, Vang03g15640, Vang03g15840, Vang03g16180, Vang03g16530, Vang03g17160, Vang03g17270, Vang03g18230, Vang0402s00130, Vang0408s00070, Vang0408s00180, Vang0419s00180, Vang0459s00050, Vang0472s00100, Vang0477s00040, Vang0477s00080, Vang04g00340, Vang04g01290, Vang04g03770, Vang04g05000, Vang04g05810,
Vang04g06440, Vang04g07150, Vang04g08930, Vang04g09500, Vang04g09540, Vang04g09570, Vang04g09770, Vang04g10600, Vang04g10640, Vang04g10740, Vang04g10930, Vang04g11800, Vang04g12550, Vang04g12660, Vang04g13770, Vang04g14080, Vang04g14970, Vang04g15090, Vang04g15430, Vang04g15980, Vang04g16070, Vang04g16090, Vang04g16320, Vang04g16350, Vang04g16360,
Vang04g16660, Vang04g16980, Vang04g17380, Vang0502s00010, Vang0510s00060, Vang0530s00040, Vang0534s00040, Vang0537s00090, Vang0541s00080, Vang0543s00120, Vang0545s00020, Vang0564s00020, Vang0565s00030, Vang0568s00050, Vang0575s00070, Vang0580s00060, Vang0589s00040, Vang05g00050, Vang05g00080, Vang05g00580, Vang05g00940, Vang05g01370, Vang05g01510, Vang05g02000, Vang05g02010,
Vang05g02210, Vang05g02530, Vang05g02690, Vang05g02860, Vang05g03070, Vang05g03200, Vang05g03990, Vang05g04580, Vang05g04590, Vang05g05040, Vang05g05090, Vang05g05270, Vang05g05680, Vang05g06120, Vang05g06340, Vang05g06370, Vang05g06670, Vang05g07260, Vang05g08160, Vang05g08840, Vang05g09920, Vang05g10050, Vang05g10200, Vang05g10420, Vang0609s00050,
Vang0637s00020, Vang0647s00050, Vang0648s00030, Vang0654s00030, Vang0661s00070, Vang0669s00080, Vang0673s00010, Vang0673s00020, Vang0696s00040, Vang06g00160, Vang06g00220, Vang06g01030, Vang06g01120, Vang06g01860, Vang06g02020, Vang06g02990, Vang06g03360, Vang06g03650, Vang06g04210, Vang06g04380, Vang06g04700, Vang06g05030, Vang06g05190, Vang06g05380, Vang06g07180,
Vang06g07990, Vang06g08170, Vang06g09680, Vang06g09780, Vang06g10210, Vang06g10270, Vang06g10370, Vang06g10690, Vang06g10710, Vang06g11770, Vang06g12270, Vang06g12590, Vang06g13050, Vang06g13140, Vang06g13440, Vang06g13810, Vang06g13940, Vang06g14160, Vang06g14530, Vang06g14860, Vang06g14870, Vang06g15280, Vang06g15290, Vang06g16150, Vang06g17070,
Vang06g18080, Vang06g19450, Vang06g19730, Vang06g19920, Vang06g19990, Vang06g20050, Vang06g20140, Vang06g20760, Vang06g22190, Vang06g22390, Vang06g22620, Vang06g23010, Vang06g23100, Vang06g23140, Vang06g23420, Vang0710s00080, Vang0711s00030, Vang0712s00020, Vang0752s00040, Vang0759s00020, Vang0760s00010, Vang0774s00080, Vang0776s00060, Vang0779s00010, Vang0786s00020,
Vang0788s00030, Vang07g00260, Vang07g00540, Vang07g01900, Vang07g02550, Vang07g03210, Vang07g03220, Vang07g03590, Vang07g03730, Vang07g04830, Vang07g05160, Vang07g05420, Vang07g05450, Vang07g06230, Vang07g06290, Vang07g07030, Vang07g07940, Vang07g08000, Vang0803s00020, Vang0813s00020, Vang0881s00010, Vang0885s00020, Vang0885s00030, Vang0892s00010, Vang08g00020,
Vang08g00280, Vang08g00650, Vang08g00860, Vang08g01360, Vang08g01480, Vang08g01510, Vang08g01620, Vang08g02580, Vang08g03790, Vang08g04080, Vang08g04440, Vang08g05720, Vang08g06600, Vang08g06610, Vang09g00500, Vang09g01280, Vang09g01480, Vang09g01500, Vang09g01900, Vang09g01920, Vang09g02280, Vang09g03250, Vang09g03780, Vang09g04890, Vang09g05190,
Vang09g05700, Vang09g06310, Vang09g07550, Vang09g08240, Vang09g08270, Vang09g08310, Vang09g08720, Vang09g08800, Vang09g08850, Vang09g08930, Vang1066s00010, Vang1069s00010, Vang10g00090, Vang10g00350, Vang10g00430, Vang10g00500, Vang10g00890, Vang10g00910, Vang10g01390, Vang10g01630, Vang10g01680, Vang10g02220, Vang10g02810, Vang10g03160, Vang10g03290,
Vang10g03550, Vang10g03680, Vang10g04420, Vang10g04550, Vang10g04940, Vang10g05390, Vang10g05810, Vang10g06190, Vang10g07060, Vang1151s00010, Vang11g00150, Vang11g00700, Vang11g02280, Vang11g02670, Vang11g02930, Vang11g03750, Vang11g03820, Vang11g03880, Vang11g04320, Vang11g04640, Vang11g05000, Vang11g05160, Vang11g05200, Vang11g05700, Vang11g07430,
Vang11g08100, Vang11g08760, Vang11g09380, Vang11g09650, Vang11g09970, Vang11g10350, Vang11g10410, Vang11g12510, Vang11g12760, Vang11g13910, Vang11g14170, Vang11g14220, Vang11g14320, Vang11g14480, Vang11g14580, Vang11g15180, Vang11g15520, Vang11g16460, Vang11g16790, Vang11g16910, Vang11g17440, Vang11g18020, Vang11g18080, Vang11g18440, Vang1347s00010,
Vang1360s00010, Vang1384s00020, Vang1813s00010, Vang1891s00010, Vang2092s00010, Vang2974s00010, Vang3074s00010
